Protein biosynthesis > ribosome biogenesis > small ribosomal subunit (SSU) > SSU processome > pre-40S ribosomal subunit nuclear assembly > UtpC module > assembly factor (RRP7)
Triticum aestivum, MapMan bin assignment (PLAZA 5.0)

Identifier: 17.1.3.2.1.4.2
Parent bin: Protein biosynthesis > ribosome biogenesis > small ribosomal subunit (SSU) > SSU processome > pre-40S ribosomal subunit nuclear assembly > UtpC module

Genes assigned to this bin (3):
- LOC123128269 (uncharacterized LOC123128269)
- LOC123138117 (uncharacterized LOC123138117)
- LOC123145365 (uncharacterized LOC123145365)
